MapMan bin: Cellular respiration > tricarboxylic acid cycle > succinate dehydrogenase complex > components > component SDH6
Species: Brassica rapa
Database: MapMan bin assignment (PLAZA 5.0)
Identifier: 2.3.6.1.6
Parent bin: Cellular respiration > tricarboxylic acid cycle > succinate dehydrogenase complex > components

Genes assigned to this bin (2):
- BraA06t23756Z
- BraA08t35421Z
